Biotin biosynthesis in Sphingomonas crocodyli

Class: Cofactor biosynthesis. Proteins placed by automatic annotation (unreviewed entries).

Sub-pathway: 7,8-diaminononanoate from 8-amino-7-oxononanoate (SAM route)
Step 1 of 1: adenosylmethionine--8-amino-7-oxononanoate transaminase (EC 2.6.1.62). Genes: bioA (EOD43_07165, A0A437M7K4)
  (8S)-8-amino-7-oxononanoate + S-adenosyl-L-methionine = S-adenosyl-4-methylsulfanyl-2-oxobutanoate + (7R,8S)-7,8-diammoniononanoate [RHEA:16861]

Sub-pathway: biotin from 7,8-diaminononanoate
Step 1 of 2: dethiobiotin synthase (EC 6.3.3.3). Genes: bioD (EOD43_07170, A0A437M7D6)
  (7R,8S)-7,8-diammoniononanoate + CO2 + ATP = (4R,5S)-dethiobiotin + ADP + phosphate + 3 H(+) [RHEA:15805]
  (7R,8S)-8-amino-7-(carboxyamino)nonanoate + ATP = (4R,5S)-dethiobiotin + ADP + phosphate + H(+) [RHEA:63684]
Step 2 of 2: biotin synthase (EC 2.8.1.6). Genes: bioB (EOD43_00600, A0A437M466)
  (4R,5S)-dethiobiotin + (sulfur carrier)-SH + 2 reduced [2Fe-2S]-[ferredoxin] + 2 S-adenosyl-L-methionine = (sulfur carrier)-H + biotin + 2 5'-deoxyadenosine + 2 L-methionine + 2 oxidized [2Fe-2S]-[ferredoxin] [RHEA:22060]
